C5-Branched dibasic acid metabolism - Winmispira thermophila DSM 6192
KEGG pathway sta00660
Organism: Winmispira thermophila DSM 6192 (Prokaryotes > Bacteria > Spirochaetota > Winmispira)
Derived from the reference map by orthology, which does not show that the pathway is active here.
Class: Metabolism > Carbohydrate metabolism

Isoleucine biosynthesis, pyruvate => 2-oxobutanoate (module M00535, partly present):
1) Pyruvate => (R)-2-Methylmalate. Reaction R07399. No gene is listed for this step.
2) (R)-2-Methylmalate <=> 2-Methylmaleate. (R)-2-Methylmalate <=> 2-Methylmaleate + H2O (R03896, EC 4.2.1.35). Catalysed by 3-isopropylmalate/(R)-2-methylmalate dehydratase large subunit: STHERM_c01230, STHERM_c20900; 3-isopropylmalate/(R)-2-methylmalate dehydratase small subunit: STHERM_c01240, STHERM_c20890.
3) 2-Methylmaleate <=> D-erythro-3-Methylmalate. 2-Methylmaleate + H2O <=> D-erythro-3-Methylmalate (R03898, EC 4.2.1.35). Catalysed by 3-isopropylmalate/(R)-2-methylmalate dehydratase large subunit: STHERM_c01230, STHERM_c20900; 3-isopropylmalate/(R)-2-methylmalate dehydratase small subunit: STHERM_c01240, STHERM_c20890.
4) D-erythro-3-Methylmalate <=> 2-Oxobutanoate. 2-Oxobutanoate + CO2 + NADH + H+ <=> D-erythro-3-Methylmalate + NAD+ (R00994, EC 1.1.1.85). Catalysed by 3-isopropylmalate dehydrogenase: STHERM_c03940.

Further reactions:
Pyruvate => (S)-2-Acetolactate. (S)-2-Acetolactate + CO2 <=> 2 Pyruvate (R00226, EC 2.2.1.6). Catalysed by acetolactate synthase I/II/III large subunit: STHERM_c17170; acetolactate synthase I/III small subunit: STHERM_c17180.
